AGORA2 Leuconostoc citreum LBAE E16: Phenylalanine metabolism
Organism: Leuconostoc citreum LBAE E16
8 reactions and 8 genes.
Reactions are grouped by the subsystem they have in other AGORA2 strains.

- D-Erythrose 4-phosphate + Water + Phosphoenolpyruvate → 2-Dehydro-3-deoxy-D-arabino-heptonate 7-phosphate + hydrogenphosphate in the cytoplasm. 3-deoxy-D-arabino-heptulosonate 7-phosphate synthetase (EC 4.1.2.15), encoded by LEUCOE16_RS01625 and unknown genes.
- 2-Dehydro-3-deoxy-D-arabino-heptonate 7-phosphate → 3-Dehydroquinate + hydrogenphosphate in the cytoplasm. 3-dehydroquinate synthase (EC 4.2.3.4), encoded by LEUCOE16_RS01620.
- 3-Dehydroquinate → 3-Dehydroshikimate + Water in the cytoplasm. 3-dehydroquinate dehydratase, irreversible (EC 4.2.1.10), encoded by LEUCOE16_RS01590.
- 3-Dehydroshikimate + proton + Nicotinamide adenine dinucleotide phosphate - reduced ⇌ Nicotinamide adenine dinucleotide phosphate + Shikimate in the cytoplasm. shikimate dehydrogenase (EC 1.1.1.25), encoded by LEUCOE16_RS01630.
- ATP + Shikimate → ADP + proton + Shikimate 5-phosphate in the cytoplasm. shikimate kinase (EC 2.7.1.71), encoded by LEUCOE16_RS01600.
- Phosphoenolpyruvate + Shikimate 5-phosphate ⇌ 5-O-(1-Carboxyvinyl)-3-phosphoshikimate + hydrogenphosphate in the cytoplasm. 3-phosphoshikimate 1-carboxyvinyltransferase (EC 2.5.1.19), encoded by LEUCOE16_RS01610.
- 5-O-(1-Carboxyvinyl)-3-phosphoshikimate → chorismate + hydrogenphosphate in the cytoplasm. chorismate synthase (EC 4.2.3.5), encoded by LEUCOE16_RS01615.
- 2-Oxoglutarate + L-phenylalanine ⇌ L-glutamate + keto-phenylpyruvate in the cytoplasm. Phenylalanine Transaminase (EC 2.6.1.1, 2.6.1.42, 2.6.1.5, 2.6.1.57, 2.6.1.58, 2.6.1.9), encoded by unknown gene and LEUCOE16_RS07230.